Pathway: Glycine, serine and threonine metabolism - Desulfoscipio gibsoniae
KEGG pathway dgi00260
Organism: Desulfoscipio gibsoniae (Prokaryotes > Bacteria > Clostridia > Desulfoscipio)
Derived from the reference map by orthology, which does not show that the pathway is active here.
Class: Metabolism > Amino acid metabolism

[Threonine biosynthesis, aspartate => homoserine => threonine (module M00018, complete in this genome)]
(1) L-Aspartate => 4-Phospho-L-aspartate. ATP + L-Aspartate <=> ADP + 4-Phospho-L-aspartate (R00480, EC 2.7.2.4). Catalysed by aspartate kinase: Desgi_1867, Desgi_2526.
(2) 4-Phospho-L-aspartate => L-Aspartate 4-semialdehyde. L-Aspartate 4-semialdehyde + Orthophosphate + NADP+ <=> 4-Phospho-L-aspartate + NADPH + H+ (R02291, EC 1.2.1.11). Catalysed by aspartate-semialdehyde dehydrogenase: Desgi_1866.
(3) L-Aspartate 4-semialdehyde <=> L-Homoserine. L-Homoserine + NAD+ <=> L-Aspartate 4-semialdehyde + NADH + H+ (R01773, EC 1.1.1.3). Catalysed by homoserine dehydrogenase: Desgi_2528. Alternatively: L-Homoserine + NADP+ <=> L-Aspartate 4-semialdehyde + NADPH + H+ (R01775, EC 1.1.1.3). Catalysed by homoserine dehydrogenase: Desgi_2528.
(4) L-Homoserine => O-Phospho-L-homoserine. ATP + L-Homoserine <=> ADP + O-Phospho-L-homoserine (R01771, EC 2.7.1.39). Catalysed by homoserine kinase: Desgi_2527.
(5) O-Phospho-L-homoserine => L-Threonine. O-Phospho-L-homoserine + H2O <=> L-Threonine + Orthophosphate (R01466, EC 4.2.3.1). Catalysed by threonine synthase: Desgi_2157.

[Serine biosynthesis, glycerate-3P => serine (module M00020, partly present)]
(1) 3-Phospho-D-glycerate <=> 3-Phosphonooxypyruvate. 3-Phospho-D-glycerate + NAD+ <=> 3-Phosphonooxypyruvate + NADH + H+ (R01513, EC 1.1.1.95). Catalysed by D-3-phosphoglycerate dehydrogenase / 2-oxoglutarate reductase: Desgi_0016.
(2) 3-Phosphonooxypyruvate <=> O-Phospho-L-serine. Reaction R04173. No gene is listed for this step.
(3) O-Phospho-L-serine => L-Serine. O-Phospho-L-serine + H2O <=> L-Serine + Orthophosphate (R00582, EC 3.1.3.3). Catalysed by phosphoserine phosphatase: Desgi_1897.

[Further reactions]
* Glycine <=> L-Serine. 5,10-Methylenetetrahydrofolate + Glycine + H2O <=> Tetrahydrofolate + L-Serine (R00945, EC 2.1.2.1). Catalysed by glycine hydroxymethyltransferase: Desgi_4614.
* Glycine => N,N-Dimethylglycine. 2 S-Adenosyl-L-methionine + Glycine <=> 2 S-Adenosyl-L-homocysteine + N,N-Dimethylglycine (R10060, EC 2.1.1.156). Catalysed by glycine/sarcosine N-methyltransferase: Desgi_1963.
* L-Serine => Phosphatidylserine. CDP-diacylglycerol + L-Serine <=> CMP + Phosphatidylserine (R01800, EC 2.7.8.8). Catalysed by CDP-diacylglycerol---serine O-phosphatidyltransferase: Desgi_4315.
* L-Serine => L-Tryptophan. L-Serine + Indoleglycerol phosphate <=> L-Tryptophan + D-Glyceraldehyde 3-phosphate + H2O (R02722, EC 4.2.1.20). Catalysed by tryptophan synthase alpha chain: Desgi_3775; tryptophan synthase beta chain: Desgi_3776; tryptophan synthase beta chain: Desgi_2564.
* 2-Phospho-D-glycerate <=> 3-Phospho-D-glycerate (R01518, EC 5.4.2.12). Catalysed by 2,3-bisphosphoglycerate-independent phosphoglycerate mutase: Desgi_4297; 2,3-bisphosphoglycerate-independent phosphoglycerate mutase: Desgi_2525.

[Modules complete in this genome]
* Threonine biosynthesis, aspartate => homoserine => threonine (M00018)
